UDP-alpha-D-glucuronate biosynthesis in Thermococcus eurythermalis

Class: Nucleotide-sugar biosynthesis. Proteins placed by automatic annotation (unreviewed entries).

Sub-pathway: UDP-alpha-D-glucuronate from UDP-alpha-D-glucose
Step 1 of 1: UDP-glucose 6-dehydrogenase (EC 1.1.1.22). Genes: TEU_03885 (A0A097QSS1)
  UDP-alpha-D-glucose + 2 NAD(+) + H2O = UDP-alpha-D-glucuronate + 2 NADH + 3 H(+) [RHEA:23596]
